Organism: Solanum lycopersicum
Source: MapMan bin assignment (MapMan store resource 539)

Genes assigned to this bin (1):
- LOC101264421 (serine/threonine-protein kinase 1)

MapMan bin: Multi-process regulation > RAM (Regulation of Ace2 and Morphogenesis) signalling > protein kinase component (SIK1)
Identifier: 27.12.3
Parent bin: Multi-process regulation > RAM (Regulation of Ace2 and Morphogenesis) signalling
